Organism: Aeromicrobium endophyticum. Proteins placed by automatic annotation (unreviewed entries).

Sub-pathway: IMP from 5-formamido-1-(5-phospho-D-ribosyl)imidazole-4-carboxamide
Step 1 of 1: IMP cyclohydrolase (EC 3.5.4.10); phosphoribosylaminoimidazolecarboxamide formyltransferase (EC 2.1.2.3). Genes: purH (DX116_01215, A0A371P8N2)
  IMP + H2O = 5-formamido-1-(5-phospho-D-ribosyl)imidazole-4-carboxamide [RHEA:18445]
  (6R)-10-formyltetrahydrofolate + 5-amino-1-(5-phospho-beta-D-ribosyl)imidazole-4-carboxamide = 5-formamido-1-(5-phospho-D-ribosyl)imidazole-4-carboxamide + (6S)-5,6,7,8-tetrahydrofolate [RHEA:22192]

Sub-pathway: N(1)-(5-phospho-D-ribosyl)glycinamide from 5-phospho-alpha-D-ribose 1-diphosphate
Step 1 of 2: amidophosphoribosyltransferase (EC 2.4.2.14). Genes: purF (DX116_08150, A0A371PC20)
  5-phospho-beta-D-ribosylamine + L-glutamate + diphosphate = 5-phospho-alpha-D-ribose 1-diphosphate + L-glutamine + H2O [RHEA:14905]
Step 2 of 2: phosphoribosylamine--glycine ligase (EC 6.3.4.13). Genes: purD (DX116_08020, A0A371PC19)
  5-phospho-beta-D-ribosylamine + glycine + ATP = N(1)-(5-phospho-beta-D-ribosyl)glycinamide + ADP + phosphate + H(+) [RHEA:17453]

Sub-pathway: N(2)-formyl-N(1)-(5-phospho-D-ribosyl)glycinamide from N(1)-(5-phospho-D-ribosyl)glycinamide (10-formyl THF route)
Step 1 of 1: phosphoribosylglycinamide formyltransferase 1 (EC 2.1.2.2). Genes: purN (DX116_01220, A0A371PA20)
  N(1)-(5-phospho-beta-D-ribosyl)glycinamide + (6R)-10-formyltetrahydrofolate = N(2)-formyl-N(1)-(5-phospho-beta-D-ribosyl)glycinamide + (6S)-5,6,7,8-tetrahydrofolate + H(+) [RHEA:15053]

Sub-pathway: 5-amino-1-(5-phospho-D-ribosyl)imidazole from N(2)-formyl-N(1)-(5-phospho-D-ribosyl)glycinamide
Step 1 of 2: phosphoribosylformylglycinamidine synthase (EC 6.3.5.3). Genes: purS (DX116_08045, A0A371PD04), purL (DX116_08115, A0A371PDA7)
  N(2)-formyl-N(1)-(5-phospho-beta-D-ribosyl)glycinamide + L-glutamine + ATP + H2O = 2-formamido-N(1)-(5-O-phospho-beta-D-ribosyl)acetamidine + L-glutamate + ADP + phosphate + H(+) [RHEA:17129]
Step 1 of 2: phosphoribosylformylglycinamidine synthase (EC 6.3.5.3); glutaminase (EC 3.5.1.2). Genes: purQ (DX116_08050, A0A371PC65)
  N(2)-formyl-N(1)-(5-phospho-beta-D-ribosyl)glycinamide + L-glutamine + ATP + H2O = 2-formamido-N(1)-(5-O-phospho-beta-D-ribosyl)acetamidine + L-glutamate + ADP + phosphate + H(+) [RHEA:17129]
  L-glutamine + H2O = L-glutamate + NH4(+) [RHEA:15889]
Step 2 of 2: phosphoribosylformylglycinamidine cyclo-ligase (EC 6.3.3.1). Genes: purM (DX116_08155, A0A371PC51)
  2-formamido-N(1)-(5-O-phospho-beta-D-ribosyl)acetamidine + ATP = 5-amino-1-(5-phospho-beta-D-ribosyl)imidazole + ADP + phosphate + H(+) [RHEA:23032]

Sub-pathway: 5-amino-1-(5-phospho-D-ribosyl)imidazole-4-carboxylate from 5-amino-1-(5-phospho-D-ribosyl)imidazole (N5-CAIR route)
Step 1 of 2: 5-(carboxyamino)imidazole ribonucleotide synthase (EC 6.3.4.18). Genes: purK (DX116_17340, A0A371P4I6)
  5-amino-1-(5-phospho-beta-D-ribosyl)imidazole + hydrogencarbonate + ATP = 5-carboxyamino-1-(5-phospho-D-ribosyl)imidazole + ADP + phosphate + 2 H(+) [RHEA:19317]
Step 2 of 2: 5-(carboxyamino)imidazole ribonucleotide mutase (EC 5.4.99.18). Genes: purE (DX116_17335, A0A371P5L7)
  5-carboxyamino-1-(5-phospho-D-ribosyl)imidazole + H(+) = 5-amino-1-(5-phospho-D-ribosyl)imidazole-4-carboxylate [RHEA:13193]

Sub-pathway: 5-amino-1-(5-phospho-D-ribosyl)imidazole-4-carboxamide from 5-amino-1-(5-phospho-D-ribosyl)imidazole-4-carboxylate
Step 1 of 2: phosphoribosylaminoimidazolesuccinocarboxamide synthase (EC 6.3.2.6). Genes: purC (DX116_08035, A0A371PBZ6)
  5-amino-1-(5-phospho-D-ribosyl)imidazole-4-carboxylate + L-aspartate + ATP = (2S)-2-[5-amino-1-(5-phospho-beta-D-ribosyl)imidazole-4-carboxamido]succinate + ADP + phosphate + 2 H(+) [RHEA:22628]
Step 2 of 2: adenylosuccinate lyase (EC 4.3.2.2). Genes: DX116_08025 (A0A371PC47)
  N(6)-(1,2-dicarboxyethyl)-AMP = fumarate + AMP [RHEA:16853]
  (2S)-2-[5-amino-1-(5-phospho-beta-D-ribosyl)imidazole-4-carboxamido]succinate = 5-amino-1-(5-phospho-beta-D-ribosyl)imidazole-4-carboxamide + fumarate [RHEA:23920]

Sub-pathway: formate from 10-formyl-5,6,7,8-tetrahydrofolate
Step 1 of 1: formyltetrahydrofolate deformylase (EC 3.5.1.10). Genes: purU (DX116_01115, A0A371P8I3)
  (6R)-10-formyltetrahydrofolate + H2O = (6S)-5,6,7,8-tetrahydrofolate + formate + H(+) [RHEA:19833]

Pathway: IMP biosynthesis via de novo pathway (purine metabolism) in Aeromicrobium endophyticum.
